TWIK related potassium channel (TREK)

Organism: Canis familiaris
Source: Reactome R-CFA-1299503; GO: potassium ion transmembrane transport (GO:0071805)

Inferred computationally, by protein orthology, from the curated human pathway; names of forms and residue numbers follow that pathway's proteins.

Part of: Tandem pore domain potassium channels

Evidence (PubMed): 19840997

Steps:

Step 1: Activation of TWIK-related K+ channel (TREK)
Equation: K+ [cytosol] → K+ [extracellular region]
Catalyst: TREK homodimers [plasma membrane], potassium channel activity
Where:
  TREK homodimers = complex of 2 TREK members
  TREK members = any of KCNK10, KCNK4
Evidence (PubMed): 19536465, 20410120, 20133877, 19840997

Members (2): KCNK10, KCNK4